Cytoskeleton organisation > microfilament network > actin filament protein
Oryza sativa ssp. japonica, MapMan bin assignment (PLAZA 5.0)

Identifier: 20.2.1
Parent bin: Cytoskeleton organisation > microfilament network

Genes assigned to this bin (8):
LOC4333919 LOC4334702 LOC4337566 LOC4338914 LOC4349087 LOC4349863 LOC4351585 LOC9269066
